Biotin biosynthesis in Vibrio sinaloensis DSM 21326

Class: Cofactor biosynthesis. Proteins placed by automatic annotation (unreviewed entries).

Sub-pathway: 7,8-diaminononanoate from 8-amino-7-oxononanoate (SAM route)
Step 1 of 1: adenosylmethionine--8-amino-7-oxononanoate transaminase (EC 2.6.1.62). Genes: bioA (VISI1226_18266, E8M7D4)
  (8S)-8-amino-7-oxononanoate + S-adenosyl-L-methionine = S-adenosyl-4-methylsulfanyl-2-oxobutanoate + (7R,8S)-7,8-diammoniononanoate [RHEA:16861]

Sub-pathway: biotin from 7,8-diaminononanoate
Step 1 of 2: dethiobiotin synthase (EC 6.3.3.3). Genes: bioD (VISI1226_18246, E8M7D0)
  (7R,8S)-7,8-diammoniononanoate + CO2 + ATP = (4R,5S)-dethiobiotin + ADP + phosphate + 3 H(+) [RHEA:15805]
Step 2 of 2: biotin synthase (EC 2.8.1.6). Genes: bioB (VISI1226_18261, E8M7D3)
  (4R,5S)-dethiobiotin + (sulfur carrier)-SH + 2 reduced [2Fe-2S]-[ferredoxin] + 2 S-adenosyl-L-methionine = (sulfur carrier)-H + biotin + 2 5'-deoxyadenosine + 2 L-methionine + 2 oxidized [2Fe-2S]-[ferredoxin] [RHEA:22060]

Not placed at a step:
Member: malonyl-[acyl-carrier protein] O-methyltransferase (EC 2.1.1.197). Genes: bioC (VISI1226_18251, E8M7D1)
  malonyl-[ACP] + S-adenosyl-L-methionine = malonyl-[ACP] methyl ester + S-adenosyl-L-homocysteine [RHEA:17105]
Member: 8-amino-7-oxononanoate synthase (EC 2.3.1.47). Genes: bioF (VISI1226_18256, E8M7D2)
  6-carboxyhexanoyl-[ACP] + L-alanine + H(+) = (8S)-8-amino-7-oxononanoate + holo-[ACP] + CO2 [RHEA:42288]
Member: pimeloyl-[acyl-carrier protein] methyl ester esterase (EC 3.1.1.85). Genes: bioH (VISI1226_16523, E8M511)
  6-carboxyhexanoyl-[ACP] methyl ester + H2O = 6-carboxyhexanoyl-[ACP] + methanol + H(+) [RHEA:42700]
